Prephenate biosynthesis in Parahaliea aestuarii

Class: Metabolic intermediate biosynthesis. Proteins placed by automatic annotation (unreviewed entries).

Sub-pathway: prephenate from chorismate
Step 1 of 1: chorismate mutase (EC 5.4.99.5); prephenate dehydratase (EC 4.2.1.51). Genes: pheA (FVW59_04105, A0A5C9A4U4)
  chorismate = prephenate [RHEA:13897]
  prephenate + H(+) = 3-phenylpyruvate + CO2 + H2O [RHEA:21648]
